Pathway: Streptomycin biosynthesis - Borreliella burgdorferi ZS7
KEGG pathway bbz00521
Organism: Borreliella burgdorferi ZS7 (Prokaryotes > Bacteria > Spirochaetota > Borreliella)
Projected from a reference pathway through KEGG orthologs, so not all of it need apply to this organism.
Class: Metabolism > Biosynthesis of other secondary metabolites

Streptomycin is an aminocyclitol-aminoglycoside antibiotic produced by Streptomyces griseus. Streptomycin consists of aminocyclitol (streptidine), 6-deoxyhexose (streptose), and N-methyl-L-glucosamine moieties, which are formed by independent biosynthetic pathways. All of the moieties are derived from D-glucose. The streptidine moiety is synthesized via myo-inositol, which is then oxidized at C-1 and transaminated to give scyllo-inosamine. After phosphorylation, the compound is transamidinated by arginine. The same procedure is repeated at the C-3 position. The streptose moiety is made from D-glucose via a dTDP-glucose pathway. The exact biosynthetic route for the N-methyl-L-glucosamine moiety is unknown, though the biosynthetic gene cluster have been proposed.

[Reactions]
D-Glucose 1-phosphate <=> D-Glucose 6-phosphate (R08639, EC 5.4.2.2). Catalysed by phosphoglucomutase: BbuZS7_0004.
1D-myo-Inositol 3-phosphate => myo-Inositol. 1D-myo-Inositol 3-phosphate + H2O <=> myo-Inositol + Orthophosphate (R01187, EC 3.1.3.25). Catalysed by myo-inositol-1(or 4)-monophosphatase: BbuZS7_0532.

[Compounds on the reference map, across all species]
D-Glucose; D-Glucose 6-phosphate; D-Glucose 1-phosphate; myo-Inositol; Streptomycin; dTDP-4-dehydro-beta-L-rhamnose; 2,4,6/3,5-Pentahydroxycyclohexanone; dTDP-glucose; Streptidine 6-phosphate; Streptomycin 6-phosphate; 1-Amino-1-deoxy-scyllo-inositol; Dihydrostreptomycin 6-phosphate; 1-Amino-1-deoxy-scyllo-inositol 4-phosphate; 1-Guanidino-1-deoxy-scyllo-inositol 4-phosphate; 1D-1-Guanidino-3-amino-1,3-dideoxy-scyllo-inositol; dTDP-L-rhamnose; dTDP-L-dihydrostreptose; 1D-myo-Inositol 3-phosphate; 1-Guanidino-1-deoxy-scyllo-inositol; 1D-1-Guanidino-1-deoxy-3-dehydro-scyllo-inositol; O-(1->4)-alpha-L-Dihydrostreptosyl-streptidine 6-phosphate; NDP-N-methyl-L-glucosamine; N1-Amidinostreptamine 6-phosphate; dTDP-4-oxo-6-deoxy-D-glucose

[Drugs]
Streptomycin (INN)
